Nitrogen metabolism - Phaeobacter porticola
KEGG pathway php00910
Organism: Phaeobacter porticola (Prokaryotes > Bacteria > Alphaproteobacteria > Phaeobacter)
The steps and any description are KEGG's general ones. This genome's genes are matched to them by orthology.
Class: Metabolism > Energy metabolism

Reactions
  Nitric oxide => Nitrous oxide. 2 Nitric oxide + 2 Ferrocytochrome c + 2 H+ <=> Nitrous oxide + 2 Ferricytochrome c + H2O (R00294, EC 1.7.2.5). Catalysed by nitric oxide reductase subunit C: norC (PhaeoP97_03833); nitric oxide reductase subunit B: norB (PhaeoP97_03832).
  Nitrous oxide => Nitrogen. Nitrogen + 2 Ferricytochrome c + H2O <=> Nitrous oxide + 2 Ferrocytochrome c + 2 H+ (R02804, EC 1.7.2.4). Catalysed by nitrous-oxide reductase: nosZ (PhaeoP97_03839).
  Ammonia => L-Glutamine. ATP + L-Glutamate + Ammonia <=> ADP + Orthophosphate + L-Glutamine (R00253, EC 6.3.1.2). Catalysed by glutamine synthetase: puuA1 (PhaeoP97_01147), puuA2 (PhaeoP97_01149), glnA (PhaeoP97_01908), PhaeoP97_02664, PhaeoP97_02798.
  L-Glutamate <=> Ammonia. L-Glutamate + NAD+ + H2O <=> 2-Oxoglutarate + Ammonia + NADH + H+ (R00243, EC 1.4.1.3). Catalysed by glutamate dehydrogenase (NAD(P)+): gluD (PhaeoP97_00838).
  L-Glutamate <=> Ammonia. L-Glutamate + NADP+ + H2O <=> 2-Oxoglutarate + Ammonia + NADPH + H+ (R00248, EC 1.4.1.13, 1.4.1.3). Catalysed by glutamate dehydrogenase (NAD(P)+): gluD; glutamate synthase (NADPH) large chain: gltB (PhaeoP97_03335); glutamate synthase (NADPH) small chain: gltD (PhaeoP97_03336).
  L-Glutamine => L-Glutamate. 2 L-Glutamate + NADP+ <=> L-Glutamine + 2-Oxoglutarate + NADPH + H+ (R00114, EC 1.4.1.13). Catalysed by glutamate synthase (NADPH) large chain: gltB; glutamate synthase (NADPH) small chain: gltD.
  CO2 => HCO3-. HCO3- + H+ <=> CO2 + H2O (R10092, EC 4.2.1.1). Catalysed by carbonic anhydrase: cynT (PhaeoP97_00132); carbonic anhydrase: PhaeoP97_01593.
  2-Nitropropane => Nitrite. Ethylnitronate + Oxygen + Reduced FMN <=> Acetaldehyde + Nitrite + FMN + H2O (R00025, EC 1.13.12.16). Catalysed by nitronate monooxygenase: PhaeoP97_01573, PhaeoP97_02892.
